CTP biosynthesis via de novo pathway in Devosia limi DSM 17137

Class: Pyrimidine metabolism. Proteins placed by automatic annotation (unreviewed entries).

Sub-pathway: UDP from UMP (UMPK route)
Step 1 of 1: UMP kinase (EC 2.7.4.22). Genes: pyrH (VW29_14455, A0A0F5LK28)
  UMP + ATP = UDP + ADP [RHEA:24400]

Sub-pathway: CTP from UDP
Step 2 of 2: CTP synthase (glutamine hydrolyzing) (EC 6.3.4.2). Genes: pyrG (VW29_14635, A0A0F5LK59)
  UTP + L-glutamine + ATP + H2O = CTP + L-glutamate + ADP + phosphate + 2 H(+) [RHEA:26426]
  UTP + NH4(+) + ATP = CTP + ADP + phosphate + 2 H(+) [RHEA:16597]
  L-glutamine + H2O = L-glutamate + NH4(+) [RHEA:15889]
